tryptophan degradation VI (via tryptamine)

Organism: Solanum tuberosum
Source: PotatoCyc_SGN Gramene table (computationally predicted pathway/genome database)

Identifier: PWY-3181
Pathway class: Alkaloid Biosynthesis; Nitrogen-Containing Secondary Compound Biosynthesis; L-tryptophan Degradation
Linked pathways: tryptamine -> tryptamine + secologanin <=> 3-α(S)-strictosidine + H2O
Evidence in the reference record: experimental
References: PMID 4036551

Summary (from the reference record of this pathway):
Tryptamine is an important molecule in eukaryotes. In mammals, tryptamine is an endogenous neuroactive metabolite of tryptophan, with behavioral, physiological and pharmacological effects [PMID 8098507]. In plants, tryptamine is a merging point of primary and secondary metabolism. Tryptamine, which is derived from tryptophan by the action of tryptophan decarboxylase, provides the indole unit of monoterpenoid-indole and derived alkaloids, many of which are psychoactive [PMID 8868227, 9490777]. Tryptophan decarboxylase has been cloned from Catharanthus roseus, and overexpressed in Nicotiana tabacum; it resulted in high tryptamine levels, and resistance to whitefly [PMID 12228625]. The pathway is widely spread in plants and fungi [PMID 8868227], but little information is available about tryptamine in bacterial metabolism. Mitoma and Udenfriend [PMID 14423022] have demonstrated that strains of Streptococcus faecalis possess tryptophan decarboxylase activity, transforming tryptophan to tryptamine. However, since their enzyme preparation also had tyrosine and phenylalanine decarboxylase activity, and taking into account the very high Km that enzyme had for tryptophan (13 mM), they were not sure whether tryptophan decarboxylation in that organism was a result of a distinct enzyme or an activity of aromatic L-amino acid decarboxylase (EC 4.1.1.28). Perley and Stowe [PMID 4960870] demonstrated production of tryptamine from tryptophan by Bacillus cereus strain KVT. The enzyme required pyridoxal phosphate as a cofactor, and had an optimum pH of 8.0. Buki et al [PMID 4036551] isolated and partially purified a tryptophan decarboxylase from another Bacillus strain. Nakazawa et al detected an aromatic L-amino acid decarboxylase in several bacterial species, which was highly active against tryptophan, forming tryptamine [PMID 4441405]. The highest activity was detected in several Micrococcus species. The carboxylase was produced constitutively, but was repressed by high concentrations of tryptamine. It has been suggested that the soil bacterium Azospirillum brasilense, which lives in association with the roots of grasses and cereals, possesses a pathway for the production of IAA from tryptophan via tryptamine [PMID 11129057]. The organism was able to convert tryptamine, which was added to the growth medium, to IAA, but no enzyme has been identified.

Reaction steps:
1. L-tryptophan + H+ => tryptamine + CO2 (EC 4.1.1.28, 4.1.1.105; AROMATIC-L-AMINO-ACID-DECARBOXYLASE-RXN)
   enzyme: TRYPTOPHAN DECARBOXYLASE, encoded by SGNU285504
2. tryptamine + H2O + dioxygen => ammonium + (indol-3-yl)acetaldehyde + hydrogen peroxide (EC 1.4.3.4; RXN-1401)
   no enzyme is linked to this step in the database
3. (indol-3-yl)acetaldehyde + dioxygen + H2O => H+ + (indol-3-yl)acetate + hydrogen peroxide (EC 1.2.3.7; INDOLE-3-ACETALDEHYDE-OXIDASE-RXN)
   enzyme: indole-3-acetaldehyde oxidase, encoded by SGNU294059, SGNU270170, SGNU270171, SGNU292820

Genes (5): SGNU285504, SGNU294059, SGNU270170, SGNU270171, SGNU292820
